Target: AP1S3
Organism: Homo sapiens
Evidence: text mining, prediction, high-throughput screens or automatic expansion of pathway diagrams; not curated as such by hand
Identifier: Q96PC3
Protein name: AP-1 complex subunit sigma-3

Text-mined or predicted regulation:
1. Transcription factors without a cited paper, each regulates transcription of AP1S3: CEBPA, CTCF, E2F4, EGR1, ESR1, ETS1, FOS, FOXA1, GATA2, GATA3, STAT1, TFAP2C [PAZAR, DoRothEA confidence D]; ZNF263 [ENCODE-proximal, PAZAR, DoRothEA confidence D]